Organism: Gemmobacter aquatilis. Proteins placed by automatic annotation (unreviewed entries).

Member: L-rhamnose mutarotase (EC 5.1.3.32). Genes: rhaM (SAMN04488103_10141, A0A1H7Y1S1)
  alpha-L-rhamnose = beta-L-rhamnose [RHEA:25584]

Pathway: L-rhamnose metabolism (carbohydrate metabolism) in Gemmobacter aquatilis.
